Thiamine diphosphate biosynthesis in Dyadobacter sediminis

Class: Cofactor biosynthesis. Proteins placed by automatic annotation (unreviewed entries).

Sub-pathway: 4-methyl-5-(2-phosphoethyl)-thiazole from 5-(2-hydroxyethyl)-4-methylthiazole
Step 1 of 1: hydroxyethylthiazole kinase (EC 2.7.1.50). Genes: thiM (FEM55_12915, A0A5R9KA28)
  5-(2-hydroxyethyl)-4-methylthiazole + ATP = 4-methyl-5-(2-phosphooxyethyl)-thiazole + ADP + H(+) [RHEA:24212]

Sub-pathway: thiamine phosphate from 4-amino-2-methyl-5-diphosphomethylpyrimidine and 4-methyl-5-(2-phosphoethyl)-thiazole
Step 1 of 1: thiamine phosphate synthase (EC 2.5.1.3). Genes: thiE (FEM55_12920, A0A5R9KAD2)
  4-methyl-5-(2-phosphooxyethyl)-thiazole + 4-amino-2-methyl-5-(diphosphooxymethyl)pyrimidine + H(+) = thiamine phosphate + diphosphate [RHEA:22328]
  2-(2-carboxy-4-methylthiazol-5-yl)ethyl phosphate + 4-amino-2-methyl-5-(diphosphooxymethyl)pyrimidine + 2 H(+) = thiamine phosphate + CO2 + diphosphate [RHEA:47848]
  2-[(2R,5Z)-2-carboxy-4-methylthiazol-5(2H)-ylidene]ethyl phosphate + 4-amino-2-methyl-5-(diphosphooxymethyl)pyrimidine + 2 H(+) = thiamine phosphate + CO2 + diphosphate [RHEA:47844]
Step 1 of 1: thiamine phosphate synthase (EC 2.5.1.3). Genes: thiE (FEM55_16355, A0A5R9KBV6)
  2-(2-carboxy-4-methylthiazol-5-yl)ethyl phosphate + 4-amino-2-methyl-5-(diphosphooxymethyl)pyrimidine + 2 H(+) = thiamine phosphate + CO2 + diphosphate [RHEA:47848]
  4-methyl-5-(2-phosphooxyethyl)-thiazole + 4-amino-2-methyl-5-(diphosphooxymethyl)pyrimidine + H(+) = thiamine phosphate + diphosphate [RHEA:22328]
  2-[(2R,5Z)-2-carboxy-4-methylthiazol-5(2H)-ylidene]ethyl phosphate + 4-amino-2-methyl-5-(diphosphooxymethyl)pyrimidine + 2 H(+) = thiamine phosphate + CO2 + diphosphate [RHEA:47844]

Sub-pathway: thiamine diphosphate from thiamine phosphate
Step 1 of 1: thiamine-phosphate kinase (EC 2.7.4.16). Genes: thiL (FEM55_20715, A0A5R9K7V9)
  thiamine phosphate + ATP = thiamine diphosphate + ADP [RHEA:15913]

Not placed at a step:
Member: thiazole synthase (EC 2.8.1.10). Genes: thiG (FEM55_16360, A0A5R9KC42)
  [ThiS sulfur-carrier protein]-C-terminal-Gly-aminoethanethioate + 2-iminoacetate + 1-deoxy-D-xylulose 5-phosphate = [ThiS sulfur-carrier protein]-C-terminal Gly-Gly + 2-[(2R,5Z)-2-carboxy-4-methylthiazol-5(2H)-ylidene]ethyl phosphate + 2 H2O + H(+) [RHEA:26297]
Member: aminopyrimidine aminohydrolase (EC 3.5.99.2). Genes: tenA (FEM55_12930, A0A5R9KA56)
  4-amino-5-aminomethyl-2-methylpyrimidine + H2O = 4-amino-5-hydroxymethyl-2-methylpyrimidine + NH4(+) [RHEA:31799]
  thiamine + H2O = 5-(2-hydroxyethyl)-4-methylthiazole + 4-amino-5-hydroxymethyl-2-methylpyrimidine + H(+) [RHEA:17509]
